Riboflavin biosynthesis in Pseudoruegeria aquimaris

Class: Cofactor biosynthesis. Proteins placed by automatic annotation (unreviewed entries).

Sub-pathway: 2-hydroxy-3-oxobutyl phosphate from D-ribulose 5-phosphate
Step 1 of 1: 3,4-dihydroxy-2-butanone-4-phosphate synthase (EC 4.1.99.12). Genes: ribBA (PSA7680_01485, A0A1Y5S2B7)
  D-ribulose 5-phosphate = (2S)-2-hydroxy-3-oxobutyl phosphate + formate + H(+) [RHEA:18457]

Sub-pathway: 5-amino-6-(D-ribitylamino)uracil from GTP
Step 1 of 4: GTP cyclohydrolase II (EC 3.5.4.25). Genes: ribA (PSA7680_01691, A0A1Y5SC23)
  GTP + 4 H2O = 2,5-diamino-6-hydroxy-4-(5-phosphoribosylamino)-pyrimidine + formate + 2 phosphate + 3 H(+) [RHEA:23704]
Step 2 of 4: diaminohydroxyphosphoribosylaminopyrimidine deaminase (EC 3.5.4.26); 5-amino-6-(5-phosphoribosylamino)uracil reductase (EC 1.1.1.193). Genes: ribD (PSA7680_01480, A0A1Y5S241)
  2,5-diamino-6-hydroxy-4-(5-phosphoribosylamino)-pyrimidine + H2O + H(+) = 5-amino-6-(5-phospho-D-ribosylamino)uracil + NH4(+) [RHEA:21868]
  5-amino-6-(5-phospho-D-ribitylamino)uracil + NADP(+) = 5-amino-6-(5-phospho-D-ribosylamino)uracil + NADPH + H(+) [RHEA:17845]

Sub-pathway: riboflavin from 2-hydroxy-3-oxobutyl phosphate and 5-amino-6-(D-ribitylamino)uracil
Step 1 of 2: 6,7-dimethyl-8-ribityllumazine synthase (EC 2.5.1.78). Genes: ribH2 (PSA7680_01268, A0A1Y5RY03), ribH1 (PSA7680_01486, A0A1Y5S653)
  (2S)-2-hydroxy-3-oxobutyl phosphate + 5-amino-6-(D-ribitylamino)uracil = 6,7-dimethyl-8-(1-D-ribityl)lumazine + phosphate + 2 H2O + H(+) [RHEA:26152]
